Biotin biosynthesis in Uruburuella suis 125802

Genome GCF_022870845.1 (Betaproteobacteria); 6 of 8 orthologous groups present.

- UbiE, Ubiquinone/menaquinone biosynthesis C-methylase UbiE/MenG (COG2226): LVJ78_RS06235 (WP_132954396.1, 245 aa), LVJ78_RS06900 (WP_132954948.1, 193 aa), LVJ78_RS07470 (WP_132954246.1, 258 aa), LVJ78_RS07705 (WP_243650367.1, 238 aa)
- BioF, 7-keto-8-aminopelargonate synthetase (COG0156; EC 2.3.1.47): LVJ78_RS07465 (WP_132954247.1, 385 aa)
- BioA, Adenosylmethionine-8-amino-7-oxononanoate aminotransferase (COG0161; EC 2.6.1.62): LVJ78_RS05865 (WP_132954642.1, 429 aa)
- BioD, Dethiobiotin synthetase (COG0132; EC 6.3.3.3): LVJ78_RS03335 (WP_132954483.1, 221 aa)
- BioB, Biotin synthase (COG0502; EC 2.8.1.6): LVJ78_RS10795 (WP_132954044.1, 335 aa)
- BirA2, Biotin-protein ligase (COG0340; EC 6.3.4.15): LVJ78_RS01735 (WP_132954293.1, 582 aa)
Not found in this genome: CypX (COG2124), BioW (COG1424)
